Pyridoxal 5'-phosphate salvage in Neoroseomonas alkaliterrae

Class: Cofactor metabolism. Proteins placed by automatic annotation (unreviewed entries).

Sub-pathway: pyridoxal 5'-phosphate from pyridoxal
Step 1 of 1: pyridoxal kinase (EC 2.7.1.35). Genes: pdxY (FHS88_002226, A0A840XT15)
  pyridoxal + ATP = pyridoxal 5'-phosphate + ADP + H(+) [RHEA:10224]

Sub-pathway: pyridoxal 5'-phosphate from pyridoxine 5'-phosphate
Step 1 of 1: pyridoxal 5'-phosphate synthase (EC 1.4.3.5). Genes: pdxH (FHS88_003660, A0A840YC20)
  pyridoxine 5'-phosphate + O2 = pyridoxal 5'-phosphate + H2O2 [RHEA:15149]
  pyridoxamine 5'-phosphate + O2 + H2O = pyridoxal 5'-phosphate + H2O2 + NH4(+) [RHEA:15817]
